L-threonine degradation via oxydo-reductase pathway in Coraliomargarita sinensis

Class: Amino-acid degradation. Proteins placed by automatic annotation (unreviewed entries).

Sub-pathway: glycine from L-threonine
Step 1 of 2: L-threonine 3-dehydrogenase (EC 1.1.1.103). Genes: tdh (DDZ13_00110, A0A317ZM43)
  L-threonine + NAD(+) = (2S)-2-amino-3-oxobutanoate + NADH + H(+) [RHEA:13161]
